Organism: Lentzea waywayandensis. Proteins placed by automatic annotation (unreviewed entries).

Member: glycerol-3-phosphate dehydrogenase [NAD(P)(+)] (EC 1.1.1.94); glycerol-3-phosphate dehydrogenase (NAD(+)) (EC 1.1.1.8). Genes: gpsA (SAMN04488564_103889, A0A1I6E503)
  sn-glycerol 3-phosphate + NAD(+) = dihydroxyacetone phosphate + NADH + H(+) [RHEA:11092]
  sn-glycerol 3-phosphate + NADP(+) = dihydroxyacetone phosphate + NADPH + H(+) [RHEA:11096]

Pathway: glycerophospholipid metabolism (membrane lipid metabolism) in Lentzea waywayandensis.
